L-histidine biosynthesis in Helicocarpus griseus UAMH5409

Class: Amino-acid biosynthesis. Proteins placed by automatic annotation (unreviewed entries).

Sub-pathway: L-histidine from 5-phospho-alpha-D-ribose 1-diphosphate
Step 1 of 9: ATP phosphoribosyltransferase (EC 2.4.2.17). Genes: AJ79_04839 (A0A2B7XIB0)
  1-(5-phospho-beta-D-ribosyl)-ATP + diphosphate = 5-phospho-alpha-D-ribose 1-diphosphate + ATP [RHEA:18473]
Step 3 of 9: phosphoribosyl-AMP cyclohydrolase (EC 3.5.4.19); phosphoribosyl-ATP diphosphatase (EC 3.6.1.31); histidinol dehydrogenase (EC 1.1.1.23). Genes: AJ79_06585 (A0A2B7XBX3)
  1-(5-phospho-beta-D-ribosyl)-5'-AMP + H2O = 1-(5-phospho-beta-D-ribosyl)-5-[(5-phospho-beta-D-ribosylamino)methylideneamino]imidazole-4-carboxamide [RHEA:20049]
  1-(5-phospho-beta-D-ribosyl)-ATP + H2O = 1-(5-phospho-beta-D-ribosyl)-5'-AMP + diphosphate + H(+) [RHEA:22828]
  L-histidinol + 2 NAD(+) + H2O = L-histidine + 2 NADH + 3 H(+) [RHEA:20641]
Step 4 of 9: 1-(5-phosphoribosyl)-5-[(5-phosphoribosylamino)methylideneamino]imidazole-4-carboxamide isomerase (EC 5.3.1.16). Genes: AJ79_02154 (A0A2B7XVI4)
  1-(5-phospho-beta-D-ribosyl)-5-[(5-phospho-beta-D-ribosylamino)methylideneamino]imidazole-4-carboxamide = 5-[(5-phospho-1-deoxy-D-ribulos-1-ylimino)methylamino]-1-(5-phospho-beta-D-ribosyl)imidazole-4-carboxamide [RHEA:15469]
Step 5 of 9: imidazole glycerol-phosphate synthase (EC 4.3.2.10); glutaminase (EC 3.5.1.2). Genes: AJ79_01382 (A0A2B7Y7U9)
  5-[(5-phospho-1-deoxy-D-ribulos-1-ylimino)methylamino]-1-(5-phospho-beta-D-ribosyl)imidazole-4-carboxamide + L-glutamine = D-erythro-1-(imidazol-4-yl)glycerol 3-phosphate + 5-amino-1-(5-phospho-beta-D-ribosyl)imidazole-4-carboxamide + L-glutamate + H(+) [RHEA:24793]
  L-glutamine + H2O = L-glutamate + NH4(+) [RHEA:15889]
Step 8 of 9: histidinol-phosphatase (EC 3.1.3.15). Genes: AJ79_06456 (A0A2B7XDJ0)
  L-histidinol phosphate + H2O = L-histidinol + phosphate [RHEA:14465]
Step 9 of 9: histidinol dehydrogenase (EC 1.1.1.23). Genes: AJ79_09477 (A0A2B7WJL9)
  L-histidinol + 2 NAD(+) + H2O = L-histidine + 2 NADH + 3 H(+) [RHEA:20641]
